(S)-3-hydroxy-3-methylglutaryl-CoA degradation in Moniliophthora roreri MCA 2997

Class: Metabolic intermediate metabolism. Proteins placed by automatic annotation (unreviewed entries).

Sub-pathway: acetoacetate from (S)-3-hydroxy-3-methylglutaryl-CoA
Step 1 of 1: hydroxymethylglutaryl-CoA lyase (EC 4.1.3.4). Genes: Moror_15902 (V2YM62)
  (3S)-3-hydroxy-3-methylglutaryl-CoA = acetoacetate + acetyl-CoA [RHEA:24404]
